Pathway: Mitophagy - animal - Macrosteles quadrilineatus (aster leafhopper)
KEGG pathway mqu04137
Organism: Macrosteles quadrilineatus (aster leafhopper) (Eukaryotes > Animals > Insects > other Insecta)
Genes are placed on KEGG's reference pathway by orthology. The organism may not use every step.
Class: Cellular Processes > Transport and catabolism

[Interactions and regulation (reference wiring, genes placed by orthology)]
  128996346 [AMFR]/128996847 [AMFR] activates the complex of RpL40 group (RpL40, RpS27A, 129002413 [UBB_C], 129003213 [UBB_C]) + Miro group (Miro, 128996493 [FKBP8], 128986034 [TOM70], 128987250 [TOM70]) by ubiquitination.
  128999653 [SMURF]/128999793 [SMURF] activates the complex of RpL40 group + Miro group by ubiquitination.
  128981876 [MARCH5] group (128981876 [MARCH5], 128986352 [MARCH5], 128987003 [MARCH5], 128991083 [MARCH5], 129005293 [MARCH5]) activates the complex of RpL40 group + Miro group by ubiquitination.
  The complex of Pink1 + Tom40/128988919 [TOM40]/128989132 [TOM40] + 128986034 [TOM70]/128987250 [TOM70] + 129001471 [TOM20]/129001562 [TOM20] activates 128983136 [SIAH1] group (128983136 [SIAH1], 128983148 [SIAH1], 128983317 [SIAH1], 128986499 [SIAH1], 128987461 [SIAH1], 128987614 [SIAH1], 128989656 [SIAH1], 128990267 [SIAH1], 128992530 [SIAH1], 128993263 [SIAH1], 128993398 [SIAH1], 128998139 [SIAH1], 128998321 [SIAH1], 129000502 [SIAH1]), ari-1 and Atg6.
  The complex of Pink1 + Tom40/128988919 [TOM40]/128989132 [TOM40] + 128986034 [TOM70]/128987250 [TOM70] + 129001471 [TOM20]/129001562 [TOM20] activates 128985404 [PARK2]/128986976 [PARK2] by phosphorylation.
  ari-1 activates the complex of RpL40 group + Miro group by ubiquitination.
  128983136 [SIAH1] group activates the complex of RpL40 group + Miro group by ubiquitination.
  128985404 [PARK2]/128986976 [PARK2] activates the complex of RpL40 group + Miro group by ubiquitination.
  HUWE1 activates the complex of RpL40 group + Miro group by ubiquitination.
  128983358 [MUL1]/128992242 [MUL1] activates the complex of RpL40 group + Miro group by ubiquitination.
  128983594 [USP30]/129005824 [USP30] inhibits Miro group.
  CkIIalpha/128991693 [CSNK2B]/128993330 [CSNK2B] inhibits 128988766 [FUNDC1]/128989717 [FUNDC1] by phosphorylation.
  128988766 [FUNDC1]/128989717 [FUNDC1] binds Atg8a.
  Src64B inhibits 128988766 [FUNDC1]/128989717 [FUNDC1] by phosphorylation.
  128995838 [PGAM5] inhibits 128988766 [FUNDC1]/128989717 [FUNDC1] by dephosphorylation.
  BNIP3 binds Atg8a.
  PEK activates eIF2alpha by phosphorylation.
  Ras64B group (Ras64B, 128982358 [KRAS], 128996562 [KRAS], 129002395 [KRAS], 129002431 [KRAS], 129002890 [MRAS], 129004156 [MRAS]) indirectly activates 128987456 [HIF1A].
  128987456 [HIF1A] induces expression of BNIP3.
  128988974 [JNK]/128989684 [JNK] activates 128996756 [JUN]/128997026 [JUN] by phosphorylation.
  128996493 [FKBP8] binds Atg8a.
  128983358 [MUL1]/128992242 [MUL1] binds Atg8a.
  128989786 [SAM50] binds Atg8a.
  128990075 [PHB2]/128990603 [PHB2] binds Atg8a.
  128995163 [MTX] group (128995163 [MTX], 128998607 [MTX], 129003198 [MTX], 129005471 [MTX]) binds Atg8a.
  128982937 [RABGEF1] activates Rab5.
  The complex of Mon1 + Ccz1 activates Rab7.
  128985404 [PARK2]/128986976 [PARK2] indirectly activates 128998747 [TFE3]/128998761 [TFE3].
  Fis1 activates 128986441 [TBC1D15]/128986748 [TBC1D17].
  128986441 [TBC1D15]/128986748 [TBC1D17] activates Rab7.

[Genes]
  Pink1 (128992420): serine/threonine-protein kinase Pink1, mitochondrial [K05688; EC 2.7.11.1]
  Tom40 (128986096): mitochondrial import receptor subunit TOM40 homolog 1 [K11518]
  128988919: mitochondrial import receptor subunit TOM40 homolog 1-like [K11518]
  128989132: mitochondrial import receptor subunit TOM40 homolog 1-like [K11518]
  129001471: mitochondrial import receptor subunit TOM20 homolog B-like [K17770]
  129001562: mitochondrial import receptor subunit TOM20 homolog B-like [K17770]
  128986034: mitochondrial import receptor subunit TOM70-like [K17768]
  128987250: mitochondrial import receptor subunit TOM70-like [K17768]
  128985404: E3 ubiquitin-protein ligase parkin-like isoform X1 [K04556; EC 2.3.2.31]
  128986976: E3 ubiquitin-protein ligase parkin-like [K04556; EC 2.3.2.31]
  128981876: E3 ubiquitin-protein ligase MARCHF5-like [K10660; EC 2.3.2.27]
  128986352: E3 ubiquitin-protein ligase MARCHF5-like [K10660; EC 2.3.2.27]
  128987003: E3 ubiquitin-protein ligase MARCHF5-like [K10660; EC 2.3.2.27]
  128991083: E3 ubiquitin-protein ligase MARCHF5-like [K10660; EC 2.3.2.27]
  129005293: uncharacterized protein LOC129005293 [K10660; EC 2.3.2.27]
  128999653: E3 ubiquitin-protein ligase SMURF2-like [K04678; EC 2.3.2.26]
  128999793: E3 ubiquitin-protein ligase SMURF2-like [K04678; EC 2.3.2.26]
  128996346: E3 ubiquitin-protein ligase AMFR-like [K10636; EC 2.3.2.36]
  128996847: E3 ubiquitin-protein ligase AMFR-like [K10636; EC 2.3.2.36]
  128983358: mitochondrial E3 ubiquitin protein ligase 1-like [K15688; EC 2.3.2.27]
  128992242: mitochondrial E3 ubiquitin protein ligase 1-like isoform X1 [K15688; EC 2.3.2.27]
  HUWE1 (128998322): E3 ubiquitin-protein ligase HUWE1 isoform X1 [K10592; EC 2.3.2.26]
  128983136: uncharacterized protein LOC128983136 [K04506; EC 2.3.2.27]
  128983148: uncharacterized protein LOC128983148 [K04506; EC 2.3.2.27]
  128983317: uncharacterized protein LOC128983317 [K04506; EC 2.3.2.27]
  128986499: E3 ubiquitin-protein ligase siah-1-like [K04506; EC 2.3.2.27]
  128987461: E3 ubiquitin-protein ligase Siah1-like [K04506; EC 2.3.2.27]
  128987614: E3 ubiquitin-protein ligase Siah1-like [K04506; EC 2.3.2.27]
  128989656: uncharacterized protein LOC128989656 [K04506; EC 2.3.2.27]
  128990267: uncharacterized protein LOC128990267 [K04506; EC 2.3.2.27]
  128992530: E3 ubiquitin-protein ligase Siah2-like [K04506; EC 2.3.2.27]
  128993263: uncharacterized protein LOC128993263 [K04506; EC 2.3.2.27]
  128993398: E3 ubiquitin-protein ligase Siah2-like [K04506; EC 2.3.2.27]
  128998139: E3 ubiquitin-protein ligase SIAH1B-like [K04506; EC 2.3.2.27]
  128998321: E3 ubiquitin-protein ligase SIAH1-like [K04506; EC 2.3.2.27]
  129000502: E3 ubiquitin-protein ligase Siah2-like [K04506; EC 2.3.2.27]
  ari-1 (129002010): E3 ubiquitin-protein ligase ariadne-1 isoform X1 [K11968; EC 2.3.2.31]
  Miro (129005004): mitochondrial Rho GTPase isoform X1 [K07870; EC 3.6.5.-]
  RpL40 (128986940): ubiquitin-60S ribosomal protein L40 [K02927]
  RpS27A (128992068): ubiquitin-40S ribosomal protein S27a [K02977]
  129002413: polyubiquitin-C-like [K08770]
  129003213: polyubiquitin-C [K08770]
  IKKepsilon (128997337): inhibitor of nuclear factor kappa-B kinase subunit epsilon [K05410; EC 2.7.11.10]
  Atg8a (128990745): gamma-aminobutyric acid receptor-associated protein [K08341]
  Atg6 (128982972): beclin-1-like protein [K08334]
  128983594: ubiquitin carboxyl-terminal hydrolase 30 homolog isoform X1 [K11851; EC 3.4.19.12]
  129005824: ubiquitin carboxyl-terminal hydrolase 30 homolog isoform X1 [K11851; EC 3.4.19.12]
  128995838: serine/threonine-protein phosphatase Pgam5, mitochondrial-like isoform X1 [K15637; EC 3.1.3.16]
  CkIIalpha (128996232): casein kinase II subunit alpha [K03097; EC 2.7.11.1]
  128991693: casein kinase II subunit beta [K03115]
  128993330: casein kinase II subunit beta [K03115]
  Src64B (129002558): tyrosine-protein kinase Src64B [K05704; EC 2.7.10.2]
  128988766: FUN14 domain-containing protein 1-like isoform X1 [K17986]
  128989717: FUN14 domain-containing protein 1-like isoform X1 [K17986]
  BNIP3 (128983640): BCL2/adenovirus E1B 19 kDa protein-interacting protein 3 [K15464]
  128996493: peptidyl-prolyl cis-trans isomerase FKBP8 [K09574; EC 5.2.1.8]
  128989786: sorting and assembly machinery component 50 homolog [K07277]
  128990075: prohibitin-2-like isoform X1 [K17081]
  128990603: prohibitin-2-like isoform X1 [K17081]
  128995163: metaxin-2-like isoform X1 [K17776]
  128998607: metaxin-2-like [K17776]
  129003198: metaxin-1 isoform X1 [K17776]
  129005471: metaxin-2-like isoform X1 [K17776]
  PEK (128982072): eukaryotic translation initiation factor 2-alpha kinase [K08860; EC 2.7.11.1]
  eIF2alpha (128994193): eukaryotic translation initiation factor 2 subunit 1 [K03237]
  128988974: stress-activated protein kinase JNK isoform X1 [K04440; EC 2.7.11.24]
  128989684: stress-activated protein kinase JNK isoform X1 [K04440; EC 2.7.11.24]
  128996756: transcription factor Jun-like [K04448]
  128997026: transcription factor Jun-like [K04448]
  128982358: GTPase HRas [K07827]
  128996562: GTPase HRas [K07827]
  129002395: GTPase HRas-like [K07827]
  129002431: GTPase HRas-like [K07827]
  129002890: ras-related protein M-Ras-like [K07831]
  129004156: ras-related protein M-Ras-like [K07831]
  Ras64B (128991908): ras-like protein 2 [K07830]
  128987456: hypoxia-inducible factor 1-alpha-like isoform X1 [K08268]
  foxo (128983475): forkhead box protein O [K09408]
  128998747: microphthalmia-associated transcription factor-like isoform X1 [K09105]
  128998761: transcription factor EC-like isoform X1 [K09105]
  128982937: rab5 GDP/GTP exchange factor-like isoform X1 [K20131]
  Rab5 (129001557): ras-related protein Rab-5C [K07888]
  Mon1 (128996250): protein SAND [K20195]
  Ccz1 (128991356): vacuolar fusion protein CCZ1 homolog [K27045]
  Rab7 (128994001): ras-related protein rab7 [K07897; EC 3.6.5.2]
  128986441: TBC1 domain family member 15-like isoform X1 [K20168]
  128986748: TBC1 domain family member 15-like isoform X1 [K19945]
  Fis1 (129000299): mitochondrial fission 1 protein [K17969]
  Atg9 (128993456): autophagy-related protein 9A [K17907]
  Opa1 (128993218): dynamin-like 120 kDa protein, mitochondrial isoform X1 [K17079; EC 3.6.5.5]
  TER94 (128996925): transitional endoplasmic reticulum ATPase TER94 [K13525]
  128985371: cellular tumor antigen p53-like isoform X1
